Organism: Oryza meridionalis
Source: OmeridionalisCyc enzyme list, placed on PMN pathways by enzyme name (computationally predicted pathway/genome database)

Steps:
1. chitin + H2O => 2 chitodextrin (EC 3.2.1.14)
   enzyme: endochitinase, encoded by OMERI11G10720, OMERI06G27900, OMERI06G27910, OMERI03G13830, OMERI07G09480, OMERI01G23040, OMERI01G24800, OMERI01G24810, OMERI01G25010, OMERI02G22870, OMERI01G11760, OMERI01G30160, OMERI04G08990, OMERI01G34990, OMERI04G14510, OMERI04G14520, OMERI10G07350, OMERI10G07390, OMERI10G07400, OMERI10G07410, OMERI10G09170, OMERI05G02550

Genes (22): OMERI11G10720, OMERI06G27900, OMERI06G27910, OMERI03G13830, OMERI07G09480, OMERI01G23040, OMERI01G24800, OMERI01G24810, OMERI01G25010, OMERI02G22870, OMERI01G11760, OMERI01G30160, OMERI04G08990, OMERI01G34990, OMERI04G14510, OMERI04G14520, OMERI10G07350, OMERI10G07390, OMERI10G07400, OMERI10G07410, OMERI10G09170, OMERI05G02550

The pathway described above is: chitin degradation III (carnivorous plants)

Identifier: PWY-6814
Pathway class: Chitin Degradation
Evidence in the reference record: computational

Summary (from the reference record of this pathway):
A few plants have specialized their physiology to consume and digest insects as a source of nutrients [PMID 20009546]. There are several species of such carnivorous plants, Nepenthes popularly known as the pitcher plant is one such plant. The pitchers are specialized morphological adaptations geared to trap, retain and digest insects [PMID 21135573]. The pitcher contains fluids rich in digestive enzymes and is highly acidic. Studies have shown that, when a prey is trapped, the pH in the picther fluid drops. This is considered a significant step for digestion and absorption of prey-derived nutrients. The lowering of pH or acidification is brought about by proton-pumps. In this study [PMID 11525511], three kinds of pumps were identified which are spatially distributed in the pitchers. Plasma-membrane (PM) H+-ATPase gene, NaPHA3, was considerably higher in the pitchers followed by the putative vacuolar H+-ATPase gene, NaVHA1, or the putative vacuolar H+-pyrophosphatase gene, NaV-HP1. Expression analysis showed that PM H+-ATPase gene, Na-PHA1, was seen in the head cells of digestive glands in the lower part of pitchers, where proton extrusion may occur [PMID 11525511]. Several other enzymes are reported in the pitcher fluids such as beta-D-xylosidase, beta-1,3-glucanase and chitinases. The exact sequence of biochemical digestion of prey is yet to be elucidated, here we have shown a metabolic cluster of reactions that have been characterized so far: a) proton pumps, and b) chitinases from pitchers of Nepenthes [PMID 18183948]. The chitinases are essential for the degradation of the hard chitin exteriors of the insect preys.
